Peptidyl-diphthamide biosynthesis in Salinigranum rubrum

Class: Protein modification. Proteins placed by automatic annotation (unreviewed entries).

Member: diphthine synthase (EC 2.1.1.98). Genes: dphB (C2R22_05630, A0A2I8VGZ3)
  2-[(3S)-amino-3-carboxypropyl]-L-histidyl-[translation elongation factor 2] + 3 S-adenosyl-L-methionine = diphthine-[translation elongation factor 2] + 3 S-adenosyl-L-homocysteine + 3 H(+) [RHEA:36415]
Member: 2-(3-amino-3-carboxypropyl)histidine synthase (EC 2.5.1.108). Genes: dph2 (C2R22_10160, A0A2I8VJ74)
  L-histidyl-[translation elongation factor 2] + S-adenosyl-L-methionine = 2-[(3S)-amino-3-carboxypropyl]-L-histidyl-[translation elongation factor 2] + S-methyl-5'-thioadenosine + H(+) [RHEA:36783]
